EMBL GEMs Mycobacterium rutilum DSM 45405: Alanine and Aspartate Metabolism
Organism: Mycobacterium rutilum DSM 45405
7 reactions and 10 genes.
The model file names no subsystems; reactions are grouped by the subsystem or pathway that their identifiers have in BiGG, VMH, KEGG or MetaCyc, so a group may be only a fragment of its pathway.

1. Alanine racemase (ALAR), EC 5.1.1.1
   L-Alanine <=> D-Alanine  (cytosol)
   Genes: WP_083410121.1

2. D-Amino acid dehydrogenase (DAAD), EC 1.4.99.1
   D-Alanine + Flavin adenine dinucleotide oxidized + H2O => Flavin adenine dinucleotide reduced + Ammonium + Pyruvate  (cytosol)
   Genes: WP_083407122.1

3. L-alanine transaminase (ALATA_L), EC 2.6.1.2
   2-Oxoglutarate + L-Alanine <=> L-Glutamate + Pyruvate  (cytosol)
   Genes: WP_083407741.1

4. Aspartate transaminase (ASPTA), EC 2.6.1.1
   2-Oxoglutarate + L-Aspartate <=> L-Glutamate + Oxaloacetate  (cytosol)
   Genes: WP_083406029.1 or WP_083409592.1 or WP_083410442.1

5. L-asparaginase (ASNN), EC 3.5.1.38
   L-Asparagine + H2O => L-Aspartate + Ammonium  (cytosol)
   Genes: WP_083408973.1

6. Asparagine synthase (glutamine-hydrolysing) (ASNS1), EC 6.3.5.4
   L-Aspartate + ATP + L-Glutamine + H2O => AMP + L-Asparagine + L-Glutamate + H+ + Diphosphate  (cytosol)
   Genes: WP_083408360.1 or WP_083409370.1

7. L-aspartate oxidase (ASPO1), EC 1.4.3.2
   L-Aspartate + H2O + O2 => Hydrogen peroxide + Ammonium + Oxaloacetate  (cytosol)
   Genes: WP_083410727.1

Genes: WP_083410121.1, WP_083407741.1, WP_083408973.1, WP_083408360.1, WP_083409370.1, WP_083410727.1, WP_083406029.1, WP_083409592.1, WP_083410442.1, WP_083407122.1